Lycopene biosynthesis in Morella rubra

Class: Carotenoid biosynthesis. Proteins placed by automatic annotation (unreviewed entries).

Member: 15-cis-phytoene desaturase (EC 1.3.5.5). Genes: CJ030_MR8G012812 (A0A6A1UW79), CJ030_MR5G003445 (A0A6A1VLK9)
  2 a plastoquinone + 15-cis-phytoene = 9,9',15-tri-cis-zeta-carotene + 2 a plastoquinol [RHEA:30287]
Member: 9,9'-di-cis-zeta-carotene desaturase (EC 1.3.5.6). Genes: CJ030_MR0G007031 (A0A6A1UL35)
  9,9'-di-cis-zeta-carotene + 2 a quinone = 7,7',9,9'-tetra-cis-lycopene + 2 a quinol [RHEA:30955]
